AMP biosynthesis via salvage pathway in Rhizoctonia solani 123E

Class: Purine metabolism. Proteins placed by automatic annotation (unreviewed entries).

Sub-pathway: AMP from adenine
Step 1 of 1: adenine phosphoribosyltransferase (EC 2.4.2.7). Genes: V565_007790 (A0A074S6S2)
  AMP + diphosphate = 5-phospho-alpha-D-ribose 1-diphosphate + adenine [RHEA:16609]

Sub-pathway: AMP from adenosine
Step 1 of 1: adenosine kinase (EC 2.7.1.20). Genes: V565_055050 (A0A074RXL9)
  adenosine + ATP = AMP + ADP + H(+) [RHEA:20824]
